L-histidine biosynthesis in Clostridium novyi NT

Class: Amino-acid biosynthesis. Proteins placed by automatic annotation (unreviewed entries).

Sub-pathway: L-histidine from 5-phospho-alpha-D-ribose 1-diphosphate
Step 5 of 9: imidazole glycerol-phosphate synthase (EC 4.3.2.10); phosphoribosyl-AMP cyclohydrolase (EC 3.5.4.19); phosphoribosyl-ATP diphosphatase (EC 3.6.1.31). Genes: hisF (NT01CX_1066, A0PXP8)
  5-[(5-phospho-1-deoxy-D-ribulos-1-ylimino)methylamino]-1-(5-phospho-beta-D-ribosyl)imidazole-4-carboxamide + L-glutamine = D-erythro-1-(imidazol-4-yl)glycerol 3-phosphate + 5-amino-1-(5-phospho-beta-D-ribosyl)imidazole-4-carboxamide + L-glutamate + H(+) [RHEA:24793]
  1-(5-phospho-beta-D-ribosyl)-5'-AMP + H2O = 1-(5-phospho-beta-D-ribosyl)-5-[(5-phospho-beta-D-ribosylamino)methylideneamino]imidazole-4-carboxamide [RHEA:20049]
  1-(5-phospho-beta-D-ribosyl)-ATP + H2O = 1-(5-phospho-beta-D-ribosyl)-5'-AMP + diphosphate + H(+) [RHEA:22828]
Step 8 of 9: histidinol-phosphatase (EC 3.1.3.15). Genes: NT01CX_0001 (A0Q1K8), NT01CX_0128 (A0Q1Y5)
  L-histidinol phosphate + H2O = L-histidinol + phosphate [RHEA:14465]
Step 9 of 9: histidinol dehydrogenase (EC 1.1.1.23). Genes: hisD (NT01CX_1062, A0PXP4)
  L-histidinol + 2 NAD(+) + H2O = L-histidine + 2 NADH + 3 H(+) [RHEA:20641]
